Pathway: One carbon pool by folate - Chryseobacterium nakagawai
KEGG pathway cnk00670
Organism: Chryseobacterium nakagawai (Prokaryotes > Bacteria > Bacteroidota > Chryseobacterium)
Derived from the reference map by orthology, which does not show that the pathway is active here.
Class: Metabolism > Metabolism of cofactors and vitamins

[Methionine degradation (module M00035, complete in this genome)]
Step 1: L-Methionine => S-Adenosyl-L-methionine. Orthophosphate + Diphosphate + S-Adenosyl-L-methionine <=> ATP + L-Methionine + H2O (R00177, EC 2.5.1.6). Catalysed by S-adenosylmethionine synthetase: EG343_12575.
Step 2: S-Adenosyl-L-methionine => S-Adenosyl-L-homocysteine. S-Adenosyl-L-methionine + DNA cytosine <=> S-Adenosyl-L-homocysteine + 5-Methylcytosine in DNA (R04858, EC 2.1.1.37). Catalysed by DNA (cytosine-5)-methyltransferase 1: dcm (EG343_18020), EG343_21665, EG343_25020.
Step 3: S-Adenosyl-L-homocysteine => L-Homocysteine. S-Adenosyl-L-homocysteine + H2O <=> Adenosine + L-Homocysteine (R00192, EC 3.13.2.1). Catalysed by adenosylhomocysteinase: EG343_06960.
Step 4: L-Serine + L-Homocysteine => L-Cystathionine. L-Serine + L-Homocysteine <=> L-Cystathionine + H2O (R01290, EC 4.2.1.22). Catalysed by cystathionine beta-synthase: EG343_02190, EG343_07530, EG343_20955.

[C1-unit interconversion, prokaryotes (module M00140, partly present)]
Step 1: Tetrahydrofolate <=> 5,10-Methylenetetrahydrofolate. 5,10-Methylenetetrahydrofolate + Glycine + H2O <=> Tetrahydrofolate + L-Serine (R00945, EC 2.1.2.1). Catalysed by glycine hydroxymethyltransferase: EG343_08555.
Step 2: 5,10-Methylenetetrahydrofolate <=> 5,10-Methenyltetrahydrofolate. 5,10-Methylenetetrahydrofolate + NADP+ <=> 5,10-Methenyltetrahydrofolate + NADPH (R01220, EC 1.5.1.5). Catalysed by methylenetetrahydrofolate dehydrogenase (NADP+) / methenyltetrahydrofolate cyclohydrolase: EG343_12880.
Step 3: 5,10-Methenyltetrahydrofolate <=> 10-Formyltetrahydrofolate. 5,10-Methenyltetrahydrofolate + H2O <=> 10-Formyltetrahydrofolate + H+ (R01655, EC 3.5.4.9). Catalysed by methylenetetrahydrofolate dehydrogenase (NADP+) / methenyltetrahydrofolate cyclohydrolase: EG343_12880.
Step 4: 10-Formyltetrahydrofolate <=> Tetrahydrofolate. Reaction R00943. No gene is listed for this step.

[Further reactions]
- L-Cystathionine => L-Cysteine. L-Cystathionine + H2O <=> L-Cysteine + Ammonia + 2-Oxobutanoate (R01001, EC 4.4.1.1). Catalysed by cystathionine gamma-lyase: EG343_07800.
- 5-Methyltetrahydrofolate <=> Tetrahydrofolate. 5-Methyltetrahydrofolate + L-Homocysteine <=> Tetrahydrofolate + L-Methionine (R00946, EC 2.1.1.13). Catalysed by 5-methyltetrahydrofolate--homocysteine methyltransferase: EG343_16775, metH (EG343_16785).
- Tetrahydrofolate <=> 5,10-Methylenetetrahydrofolate. [Protein]-S8-aminomethyldihydrolipoyllysine + Tetrahydrofolate <=> Dihydrolipoylprotein + 5,10-Methylenetetrahydrofolate + Ammonia (R04125, EC 2.1.2.10). Catalysed by glycine cleavage system T protein (aminomethyltransferase): gcvT (EG343_20980), gcvT (EG343_23300).
- 5,10-Methylenetetrahydrofolate <=> Dihydrofolate. dUMP + 5,10-Methylenetetrahydrofolate <=> Dihydrofolate + dTMP (R02101, EC 2.1.1.45). Catalysed by thymidylate synthase: EG343_07615.
- Dihydrofolate <=> Tetrahydrofolate. Tetrahydrofolate + NAD+ <=> Dihydrofolate + NADH + H+ (R00936, EC 1.5.1.3). Catalysed by dihydrofolate reductase: EG343_17655.
- Dihydrofolate <=> Tetrahydrofolate. Tetrahydrofolate + NADP+ <=> Dihydrofolate + NADPH + H+ (R00939, EC 1.5.1.3). Catalysed by dihydrofolate reductase: EG343_17655.
- 5,10-Methylenetetrahydrofolate => 5-Methyltetrahydrofolate. 5-Methyltetrahydrofolate + NAD+ <=> 5,10-Methylenetetrahydrofolate + NADH + H+ (R07168, EC 1.5.1.54). Catalysed by methylenetetrahydrofolate reductase (NADH): metF (EG343_16790).
- 5,10-Methenyltetrahydrofolate => Folinic acid. Folinic acid <=> 5,10-Methenyltetrahydrofolate + H2O (R02300, EC 2.1.2.10). Catalysed by glycine cleavage system T protein (aminomethyltransferase): gcvT.
- Folinic acid => 5,10-Methenyltetrahydrofolate. ATP + Folinic acid + H+ <=> ADP + Orthophosphate + 5,10-Methenyltetrahydrofolate (R02301, EC 6.3.3.2). Catalysed by 5-formyltetrahydrofolate cyclo-ligase: EG343_16245.
- 5,10-Methenyltetrahydrofolate => Tetrahydrofolate. 5'-Phosphoribosylglycinamide + 5,10-Methenyltetrahydrofolate + H2O <=> 5'-Phosphoribosyl-N-formylglycinamide + Tetrahydrofolate (R04326, EC 2.1.2.2). Catalysed by phosphoribosylglycinamide formyltransferase 1: purN (EG343_23555).
- 10-Formyltetrahydrofolate <=> Tetrahydrofolate. 10-Formyltetrahydrofolate + 5'-Phosphoribosylglycinamide <=> Tetrahydrofolate + 5'-Phosphoribosyl-N-formylglycinamide (R04325, EC 2.1.2.2). Catalysed by phosphoribosylglycinamide formyltransferase 1: purN.
- 10-Formyltetrahydrofolate <=> Tetrahydrofolate. 10-Formyltetrahydrofolate + 1-(5'-Phosphoribosyl)-5-amino-4-imidazolecarboxamide <=> Tetrahydrofolate + 1-(5'-Phosphoribosyl)-5-formamido-4-imidazolecarboxamide (R04560, EC 2.1.2.3). Catalysed by phosphoribosylaminoimidazolecarboxamide formyltransferase / IMP cyclohydrolase: purH (EG343_23560).
- Folate => Tetrahydrofolate. Tetrahydrofolate + 2 NAD+ <=> Folate + 2 NADH + 2 H+ (R00937, EC 1.5.1.3). Catalysed by dihydrofolate reductase: EG343_17655.
- Folate => Tetrahydrofolate. Tetrahydrofolate + 2 NADP+ <=> Folate + 2 NADPH + 2 H+ (R00940, EC 1.5.1.3). Catalysed by dihydrofolate reductase: EG343_17655.
- Folate <=> Dihydrofolate. Dihydrofolate + NAD+ <=> Folate + NADH + H+ (R02235, EC 1.5.1.3). Catalysed by dihydrofolate reductase: EG343_17655.
- Folate <=> Dihydrofolate. Dihydrofolate + NADP+ <=> Folate + NADPH + H+ (R02236, EC 1.5.1.3). Catalysed by dihydrofolate reductase: EG343_17655.

[Other genes on the map]
- gcvP (EG343_04330): glycine dehydrogenase (aminomethyl-transferring) [K00281; EC 1.4.4.2]
- lpdA (EG343_03095): dihydrolipoyl dehydrogenase [K00382; EC 1.8.1.4]
- lpdA (EG343_05525): dihydrolipoyl dehydrogenase [K00382; EC 1.8.1.4]
- lpdA (EG343_05985): dihydrolipoyl dehydrogenase [K00382; EC 1.8.1.4]
- lpdA (EG343_23615): dihydrolipoyl dehydrogenase [K00382; EC 1.8.1.4]
- gcvH (EG343_17445): glycine cleavage system protein GcvH [K02437]
- gcvH (EG343_20630): glycine cleavage system protein GcvH [K02437]
- gcvH (EG343_20975): glycine cleavage system protein GcvH [K02437]

[Modules complete in this genome]
- Tetrahydrofolate biosynthesis, GTP => THF (M00126)
- Methionine degradation (M00035)
- Cysteine biosynthesis, homocysteine + serine => cysteine (M00338)
- Glycine cleavage system (M00621)
